# Photosynthesis > photophosphorylation > chlororespiration > NADH dehydrogenase-like (NDH) complex > subcomplex A > component NdhL

Organism: Fragaria vesca
Source: MapMan bin assignment (PLAZA 5.0)

Genes assigned to this bin (1):
- FvH4_4g34090

Identifier: 1.1.8.1.2.5
Parent bin: Photosynthesis > photophosphorylation > chlororespiration > NADH dehydrogenase-like (NDH) complex > subcomplex A
